One subsystem of Path2Models BMID000000140665, a genome-scale metabolic model of Clavispora lusitaniae (strain ATCC 42720): 2 reactions and 2 genes.
The model assigns no subsystems; reactions are grouped by the KEGG pathway of their KEGG reaction, so a group may be only a fragment of its pathway. Arrows are two-way because the pipeline did not curate directions.

- H(+) + CoA + (3S)-3-hydroxy-3-methylglutaryl-CoA(5-) <-> acetoacetyl-CoA(4-) + H2O + acetyl-CoA(4-) in the intracellular. acetyl-CoA:acetoacetyl-CoA C-acetyltransferase (thioester-hydrolysing, carboxymethyl-forming) (EC 2.3.3.10, 4.1.3.5), encoded by CLUG_02734.
- CoA + acetoacetyl-CoA(4-) <-> 2 acetyl-CoA(4-) in the intracellular. Acetyl-CoA:acetyl-CoA C-acetyltransferase (EC 2.3.1.16, 2.3.1.9), encoded by CLUG_05112.

Genes: CLUG_05112, CLUG_02734

Subsystem: Synthesis and degradation of ketone bodies